L-methionine biosynthesis via de novo pathway in Cyclobacterium amurskyense

Class: Amino-acid biosynthesis. Proteins placed by automatic annotation (unreviewed entries).

Sub-pathway: L-homocysteine from O-succinyl-L-homoserine
Step 1 of 1. Genes: metZ (CA2015_4728, A0A0H4PLZ8)
  O-succinyl-L-homoserine + hydrogen sulfide = L-homocysteine + succinate [RHEA:27826]

Sub-pathway: L-homoserine from L-aspartate
Step 1 of 3: aspartate kinase (EC 2.7.2.4). Genes: CA2015_1741 (A0A0H4PAE3), CA2015_1032 (A0A0H4PBJ7)
  L-aspartate + ATP = 4-phospho-L-aspartate + ADP [RHEA:23776]
Step 1 of 3: aspartate kinase (EC 2.7.2.4); homoserine dehydrogenase (EC 1.1.1.3). Genes: CA2015_0263 (A0A0H4P6H3)
  L-aspartate + ATP = 4-phospho-L-aspartate + ADP [RHEA:23776]
  L-homoserine + NAD(+) = L-aspartate 4-semialdehyde + NADH + H(+) [RHEA:15757]
  L-homoserine + NADP(+) = L-aspartate 4-semialdehyde + NADPH + H(+) [RHEA:15761]
Step 2 of 3: aspartate-semialdehyde dehydrogenase (EC 1.2.1.11). Genes: asd (CA2015_1863, A0A0H4PEQ6)
  L-aspartate 4-semialdehyde + phosphate + NADP(+) = 4-phospho-L-aspartate + NADPH + H(+) [RHEA:24284]

Sub-pathway: L-methionine from L-homocysteine (MetH route)
Step 1 of 1: methionine synthase (EC 2.1.1.13). Genes: CA2015_3008 (A0A0H4PVJ6)
  (6S)-5-methyl-5,6,7,8-tetrahydrofolate + L-homocysteine = (6S)-5,6,7,8-tetrahydrofolate + L-methionine [RHEA:11172]

Sub-pathway: O-acetyl-L-homoserine from L-homoserine
Step 1 of 1: homoserine O-acetyltransferase (EC 2.3.1.31). Genes: metXA (CA2015_4606, A0A0H4PHD5)
  L-homoserine + acetyl-CoA = O-acetyl-L-homoserine + CoA [RHEA:13701]
